Nitrate reduction (assimilation) in Aspergillus violaceofuscus CBS 115571

Class: Nitrogen metabolism. Proteins placed by automatic annotation (unreviewed entries).

Member: nitrite reductase [NAD(P)H] (EC 1.7.1.4); nitrite reductase (NADH) (EC 1.7.1.15). Genes: BO99DRAFT_480355 (A0A2V5HYY7)
  NH4(+) + 3 NAD(+) + 2 H2O = nitrite + 3 NADH + 5 H(+) [RHEA:24628]
  NH4(+) + 3 NADP(+) + 2 H2O = nitrite + 3 NADPH + 5 H(+) [RHEA:24632]
